Nitrogen metabolism in Capitella teleta

Class: Energy metabolism. Proteins placed by automatic annotation (unreviewed entries).

Member: glutamate synthase (NADH) (EC 1.4.1.14). Genes: CapteG177943 (R7TYY9)
  2 L-glutamate + NAD(+) = L-glutamine + 2-oxoglutarate + NADH + H(+) [RHEA:13753]
